MapMan bin: RNA processing > organelle machinery > RNA modification > A-to-I RNA editing
Species: Populus trichocarpa
Database: MapMan bin assignment (PLAZA 5.0)
Identifier: 16.11.3.4
Parent bin: RNA processing > organelle machinery > RNA modification
Child terms with annotated genes: RNA processing > organelle machinery > RNA modification > A-to-I RNA editing > chloroplast-tRNA adenosine deaminase (2)

RNA processing > organelle machinery > RNA modification > A-to-I RNA editing > chloroplast-tRNA adenosine deaminase (2):
LOC7483904, LOC7489385
